Organism: Ostreococcus lucimarinus

Inferred computationally, by protein orthology, from the curated rice pathway; names of forms and residue numbers follow that pathway's proteins.

Steps, following the curated links (steps without a link are placed after those that make their inputs):

1. Fructose 1,6-bisphosphate <=> dihydroxyacetone phosphate + glyceraldehyde 3-phosphate [cytosol]
Equation: F1,6PP → DHAP + GA3P
Location: cytosol
Catalysed by: fructose-bisphosphate aldolase, fructose-bisphosphate aldolase activity (EC 4.1.2.13)
Where:
  F1,6PP = beta-D-fructofuranose 1,6-bisphosphate(4-)
  DHAP = glycerone phosphate(2-)
  GA3P = D-glyceraldehyde 3-phosphate(2-)
  fructose-bisphosphate aldolase = any of Homologues of fructose-bisphospate aldolase (LOC_OS01G67860.1)
  Homologues of fructose-bisphospate aldolase (LOC_OS01G67860.1) = any of OSTLU_33820, OSTLU_24461
Followed by: step 2
Leads on, in another pathway, to: Fructose-bisphosphatase; D-glyceraldehyde 3-phosphate <=> dihydroxyacetone phosphate

2. D-glyceraldehyde 3-phosphate + NAD+ + orthophosphate <=> 1,3-bisphospho-D-glycerate + NADH + H+ [cytosol]
Equation: GA3P + NAD+ + Pi → 1,3BPG + NADH + H+
Location: cytosol
Catalysed by: OSTLU_35855, glyceraldehyde-3-phosphate dehydrogenase (NAD+) (phosphorylating) activity (EC 1.2.1.12)
Where:
  1,3BPG = 3-phosphonato-D-glyceroyl phosphate(4-)
Leads on, in another pathway, to: Fructose 1,6-bisphosphate <=> dihydroxyacetone phosphate + glyceraldehyde 3-phosphate

3. alpha-D-glucose 6-phosphate <=> fructose-6-phosphate [cytosol]
Equation: G6P → Fru(6)P
Location: cytosol
Catalysed by: glucose 6-phosphate isomerases, glucose-6-phosphate isomerase activity (EC 5.3.1.9)
Where:
  G6P = alpha-D-glucose 6-phosphate(2-)
  Fru(6)P = beta-D-fructofuranose 6-phosphate(2-)
  glucose 6-phosphate isomerases = any of OSTLU_17428
Follows, from another pathway: Phosphoglucomutase

Genes (4): OSTLU_17428, OSTLU_24461, OSTLU_33820, OSTLU_35855

These steps make up the pathway: Cytosolic glycolysis
Plant Reactome R-OLU-1119570; GO: glycolytic process (GO:0006096)

Part of: Carbohydrate metabolism